A KEGG organism pathway
Organism: Caenorhabditis elegans (nematode) (Eukaryotes > Animals > other Ecdysozoa > Nematodes)
Projected from a reference pathway through KEGG orthologs, so not all of it need apply to this organism.

## Reaction sequence 1 (genes listed for only part of it)
1. D-Galactose <=> alpha-D-Galactose (R10619, EC 5.1.3.3). Catalysed by aldose 1-epimerase: C01B4.6 (CELE_C01B4.6), Y19D10A.16 (CELE_Y19D10A.16).
2. alpha-D-Galactose => alpha-D-Galactose 1-phosphate. Reaction R01092. No gene is listed for this step.
3. alpha-D-Galactose 1-phosphate + UDP-glucose <=> UDP-alpha-D-galactose + D-Glucose 1-phosphate. UDP-glucose + alpha-D-Galactose 1-phosphate <=> D-Glucose 1-phosphate + UDP-alpha-D-galactose (R00955, EC 2.7.7.12). Catalysed by UDPglucose--hexose-1-phosphate uridylyltransferase: ZK1058.3 (CELE_ZK1058.3).
4. UDP-alpha-D-galactose <=> UDP-glucose. UDP-glucose <=> UDP-alpha-D-galactose (R00291, EC 5.1.3.2). Catalysed by UDP-glucose 4-epimerase: gale-1 (CELE_C47B2.6).

## Further reactions
- D-Galactose <=> Galactitol. D-Galactose + NADH + H+ <=> Galactitol + NAD+ (R01093, EC 1.1.1.21). Catalysed by aldehyde reductase: Y39G8B.1 (CELE_Y39G8B.1).
- D-Tagatose 6-phosphate <=> D-Tagatose 1,6-bisphosphate. D-Tagatose 6-phosphate + ATP <=> D-Tagatose 1,6-bisphosphate + ADP (R03236, EC 2.7.1.11). Catalysed by 6-phosphofructokinase 1: pfk-1.2 (CELE_C50F4.2), pfk-1.1 (CELE_Y71H10A.1).
- D-Tagatose 6-phosphate <=> D-Tagatose 1,6-bisphosphate. CTP + D-Tagatose 6-phosphate <=> CDP + D-Tagatose 1,6-bisphosphate (R03237, EC 2.7.1.11). Catalysed by 6-phosphofructokinase 1: pfk-1.2, pfk-1.1.
- D-Tagatose 6-phosphate <=> D-Tagatose 1,6-bisphosphate. UTP + D-Tagatose 6-phosphate <=> UDP + D-Tagatose 1,6-bisphosphate (R03238, EC 2.7.1.11). Catalysed by 6-phosphofructokinase 1: pfk-1.2, pfk-1.1.
- D-Tagatose 6-phosphate <=> D-Tagatose 1,6-bisphosphate. ITP + D-Tagatose 6-phosphate <=> IDP + D-Tagatose 1,6-bisphosphate (R03239, EC 2.7.1.11). Catalysed by 6-phosphofructokinase 1: pfk-1.2, pfk-1.1.
- D-Galactose <=> Galactitol. D-Galactose + NADPH + H+ <=> Galactitol + NADP+ (R01095, EC 1.1.1.21). Catalysed by aldehyde reductase: Y39G8B.1.
- Lactose => alpha-D-Glucose + D-Galactose. Lactose + H2O <=> alpha-D-Glucose + D-Galactose (R01678, EC 3.2.1.23). Catalysed by beta-galactosidase: bgal-1 (CELE_T19B10.3).
- alpha-D-Glucose <=> alpha-D-Glucose 6-phosphate. ATP + alpha-D-Glucose <=> ADP + alpha-D-Glucose 6-phosphate (R01786, EC 2.7.1.1). Catalysed by hexokinase: hxk-1 (CELE_F14B4.2).
- Sucrose => D-Glucose + D-Fructose. Sucrose + H2O <=> D-Fructose + D-Glucose (R00801, EC 3.2.1.20). Catalysed by alpha-glucosidase: aagr-1 (CELE_D2096.3).
- D-Glucose 1-phosphate <=> UDP-glucose. UTP + D-Glucose 1-phosphate <=> Diphosphate + UDP-glucose (R00289, EC 2.7.7.9). Catalysed by UTP--glucose-1-phosphate uridylyltransferase: rml-1 (CELE_K08E3.5).
- D-Glucose 1-phosphate <=> alpha-D-Glucose 6-phosphate (R00959, EC 5.4.2.2). Catalysed by phosphoglucomutase: pgm-1 (CELE_R05F9.6); phosphoglucomutase / phosphopentomutase: pgm-2 (CELE_Y43F4B.5).

## Compounds on the reference map, across all species
UDP-glucose; D-Glucose; UDP-alpha-D-galactose; D-Fructose 6-phosphate; Sucrose; D-Fructose; D-Glucose 1-phosphate; Glycerone phosphate; Glycerol; D-Glyceraldehyde 3-phosphate; D-Galactose; myo-Inositol; D-Mannose; Lactose; alpha-D-Glucose; alpha-D-Galactose 1-phosphate; Raffinose; D-Glyceraldehyde; alpha-D-Glucose 6-phosphate; D-Sorbitol; D-Tagatose; D-Galactonate; alpha-D-Galactose; D-Tagatose 6-phosphate; D-Galactose 6-phosphate; N-Acetyl-D-galactosamine; 2-Dehydro-3-deoxy-D-galactonate; alpha-D-Galactosyl-(1->3)-1D-myo-inositol; 2-Dehydro-3-deoxy-6-phospho-D-galactonate; Stachyose; Galactitol; D-Galactosamine; D-Galactono-1,5-lactone; D-Galactono-1,4-lactone; UDP-alpha-D-galactofuranose; D-Tagatose 1,6-bisphosphate; Lactose 6'-phosphate; Melibiitol; Epimelibiose; 3-beta-D-Galactosyl-sn-glycerol; Melibiose; D-Gal alpha 1->6D-Gal alpha 1->6D-Glucose; Galactan; Galactitol 1-phosphate; N-Acetyl-D-galactosamine 6-phosphate; D-Galactosamine 6-phosphate

This pathway is Galactose metabolism - Caenorhabditis elegans (nematode).
KEGG pathway cel00052
Class: Metabolism > Carbohydrate metabolism

## Related pathways
- Glycolysis / Gluconeogenesis; Pentose phosphate pathway; Pentose and glucuronate interconversions; Fructose and mannose metabolism; Amino sugar and nucleotide sugar metabolism
